Propanoate degradation in Bifidobacterium psychraerophilum

Class: Organic acid metabolism. Proteins placed by automatic annotation (unreviewed entries).

Member: aconitate hydratase (EC 4.2.1.3); 2-methylisocitrate dehydratase (EC 4.2.1.99). Genes: BPSY_1858 (A0A087CDU9)
  citrate = D-threo-isocitrate [RHEA:10336]
  (2S,3R)-3-hydroxybutane-1,2,3-tricarboxylate = 2-methyl-cis-aconitate + H2O [RHEA:17941]
Member: 3-isopropylmalate dehydratase (EC 4.2.1.33). Genes: leuC (BPSY_0105, A0A087CLS7)
  (2R,3S)-3-isopropylmalate = (2S)-2-isopropylmalate [RHEA:32287]
